Organism: Halobacillus mangrovi. Proteins placed by automatic annotation (unreviewed entries).

Sub-pathway: chorismate from D-erythrose 4-phosphate and phosphoenolpyruvate
Step 2 of 7: 3-dehydroquinate synthase (EC 4.2.3.4). Genes: aroB (HM131_10555, A0A1W5ZVF9)
  7-phospho-2-dehydro-3-deoxy-D-arabino-heptonate = 3-dehydroquinate + phosphate [RHEA:21968]
Step 3 of 7: 3-dehydroquinate dehydratase (EC 4.2.1.10). Genes: aroQ (HM131_09655, A0A1W5ZUU3)
  3-dehydroquinate = 3-dehydroshikimate + H2O [RHEA:21096]
Step 4 of 7: shikimate dehydrogenase (NADP(+)) (EC 1.1.1.25). Genes: aroE (HM131_09130, A0A1W5ZUK0)
  shikimate + NADP(+) = 3-dehydroshikimate + NADPH + H(+) [RHEA:17737]
Step 5 of 7: shikimate kinase (EC 2.7.1.71). Genes: aroK (HM131_09590, A0A1W5ZUU4)
  shikimate + ATP = 3-phosphoshikimate + ADP + H(+) [RHEA:13121]
Step 6 of 7: 3-phosphoshikimate 1-carboxyvinyltransferase (EC 2.5.1.19). Genes: aroA (HM131_10575, A0A1W5ZVI2)
  3-phosphoshikimate + phosphoenolpyruvate = 5-O-(1-carboxyvinyl)-3-phosphoshikimate + phosphate [RHEA:21256]
Step 7 of 7: chorismate synthase (EC 4.2.3.5). Genes: aroC (HM131_10550, A0A1W5ZV96)
  5-O-(1-carboxyvinyl)-3-phosphoshikimate = chorismate + phosphate [RHEA:21020]

Pathway: chorismate biosynthesis (metabolic intermediate biosynthesis) in Halobacillus mangrovi.
